EMBL GEMs Bryobacter aggregatus MPL3: Tyrosine, Tryptophan, and Phenylalanine Metabolism
Organism: Bryobacter aggregatus MPL3
18 reactions and 21 genes.
The model file names no subsystems; reactions are grouped by the subsystem or pathway that their identifiers have in BiGG, VMH, KEGG or MetaCyc, so a group may be only a fragment of its pathway.

1. Anthranilate phosphoribosyltransferase, EC 2.4.2.18
   Anthranilate + 5-Phospho-alpha-D-ribose 1-diphosphate → Diphosphate + N-(5-Phospho-D-ribosyl)anthranilate  (cytosol)
   Genes: WP_031499825.1

2. Phosphoribosylanthranilate isomerase (irreversible), EC 5.3.1.24
   N-(5-Phospho-D-ribosyl)anthranilate → 1-(2-Carboxyphenylamino)-1-deoxy-D-ribulose 5-phosphate  (cytosol)
   Genes: WP_031499659.1

3. Indole-3-glycerol-phosphate synthase, EC 4.1.1.48
   1-(2-Carboxyphenylamino)-1-deoxy-D-ribulose 5-phosphate + H+ → C'-(3-Indolyl)-glycerol 3-phosphate + CO2 + H2O  (cytosol)
   Genes: WP_031499658.1

4. Tryptophan synthase (indoleglycerol phosphate), EC 4.2.1.20
   C'-(3-Indolyl)-glycerol 3-phosphate + L-Serine → Glyceraldehyde 3-phosphate + H2O + L-Tryptophan  (cytosol)
   Genes: WP_031499864.1 and WP_035957869.1

5. Tryptophan synthase (indoleglycerol phosphate), EC 4.2.1.20
   C'-(3-Indolyl)-glycerol 3-phosphate → Glyceraldehyde 3-phosphate + Indole  (cytosol)
   Genes: WP_031499864.1

6. Tryptophan synthase (indole), EC 4.2.1.20
   Indole + L-Serine → H2O + L-Tryptophan  (cytosol)
   Genes: WP_035957869.1

7. 3-deoxy-D-arabino-heptulosonate 7-phosphate synthetase, EC 2.5.1.54
   D-Erythrose 4-phosphate + H2O + Phosphoenolpyruvate → 2-Dehydro-3-deoxy-D-arabino-heptonate 7-phosphate + Phosphate  (cytosol)
   Genes: WP_031499860.1 or WP_080508142.1

8. 3-dehydroquinate synthase, EC 4.2.3.4
   2-Dehydro-3-deoxy-D-arabino-heptonate 7-phosphate → 3-Dehydroquinate + Phosphate  (cytosol)
   Genes: WP_031496389.1 or WP_035957608.1

9. 3-dehydroquinate dehydratase, irreversible, EC 4.2.1.10
   3-Dehydroquinate → 3-Dehydroshikimate + H2O  (cytosol)
   Genes: WP_051670672.1

10. Phenylalanine transaminase, EC 2.6.1.9
   2-Oxoglutarate + L-Phenylalanine ⇌ L-Glutamate + Phenylpyruvate  (cytosol)
   Genes: WP_031495683.1 or WP_031497084.1 or WP_031498454.1 or WP_031500898.1 or WP_035957647.1 or WP_080507942.1

11. Tyrosine transaminase, EC 2.6.1.1, 2.6.1.5, 2.6.1.57
   2-Oxoglutarate + L-Tyrosine ⇌ 3-(4-Hydroxyphenyl)pyruvate + L-Glutamate  (cytosol)
   Genes: WP_031495683.1 or WP_031497084.1 or WP_031498454.1 or WP_035957647.1 or WP_080507942.1

12. Indolepyruvate ferredoxin oxidoreductase (hydroxyphenylpyvurate)
   3-(4-Hydroxyphenyl)pyruvate + CoA + Ferredoxin (oxidized form 4:2) ⇌ CO2 + H+ + 4 Hydroxyphenylacetyl CoA C29H42N7O18P3S + Ferredoxin (reduced form 4:2)  (cytosol)

13. Shikimate kinase, EC 2.7.1.71
   ATP + Shikimate → ADP + H+ + Shikimate 5-phosphate  (cytosol)
   Genes: WP_035957608.1

14. 3-phosphoshikimate 1-carboxyvinyltransferase, EC 2.5.1.19
   Phosphoenolpyruvate + Shikimate 5-phosphate ⇌ 5-O-(1-Carboxyvinyl)-3-phosphoshikimate + Phosphate  (cytosol)
   Genes: WP_031496878.1

15. Chorismate synthase, EC 4.2.3.5
   5-O-(1-Carboxyvinyl)-3-phosphoshikimate → Chorismate + Phosphate  (cytosol)
   Genes: WP_031499785.1

16. Chorismate mutase, EC 5.4.99.5
   Chorismate → Prephenate  (cytosol)
   Genes: WP_031499662.1

17. Prephenate dehydrogenase, EC 1.3.1.12
   NAD+ + Prephenate → 3-(4-Hydroxyphenyl)pyruvate + CO2 + NADH  (cytosol)
   Genes: WP_031496878.1 or WP_051670466.1

18. Prephenate dehydratase, EC 4.2.1.91
   H+ + Prephenate → CO2 + H2O + Phenylpyruvate  (cytosol)
   Genes: WP_031499254.1 or WP_031499662.1